D-ribose degradation in Streptomyces niveus

Class: Carbohydrate metabolism. Proteins placed by automatic annotation (unreviewed entries).

Sub-pathway: D-ribose 5-phosphate from beta-D-ribopyranose
Step 2 of 2: ribokinase (EC 2.7.1.15). Genes: rbsK (BBN63_26450, A0A1U9QY72), rbsK (BBN63_33780, A0A1U9R1U6)
  D-ribose + ATP = D-ribose 5-phosphate + ADP + H(+) [RHEA:13697]
